A KEGG organism pathway
Organism: Torulaspora globosa (Eukaryotes > Fungi > Ascomycetes > Saccharomycetes)
The steps and any description are KEGG's general ones. This genome's genes are matched to them by orthology.

Interactions and regulation (reference wiring, genes placed by orthology)
3',5'-Cyclic AMP activates HG536_0B03490 [PKA]/HG536_0E05320 [PKA].
HG536_0A07320 [GNB1] activates HG536_0F00550 [RHOA].

Genes
HG536_0A07320: uncharacterized protein [K04536]
HG536_0B03490: uncharacterized protein [K04345; EC 2.7.11.11]
HG536_0E05320: uncharacterized protein [K04345; EC 2.7.11.11]
HG536_0F00790: uncharacterized protein [K04630]
HG536_0F00550: uncharacterized protein [K04513]
HG536_0D04950: uncharacterized protein [K07297]
HG536_0E04420: uncharacterized protein [K07297]
HG536_0H04520: uncharacterized protein [K07297]

The pathway described above: Hormone signaling - Torulaspora globosa
KEGG pathway tgb04081
Class: Environmental Information Processing > Signaling molecules and interaction
